Succinyl-CoA degradation in Metarhizium album ARSEF 1941

Class: Ketone metabolism. Proteins placed by automatic annotation (unreviewed entries).

Sub-pathway: acetoacetyl-CoA from succinyl-CoA
Step 1 of 1: 3-oxoacid CoA-transferase (EC 2.8.3.5). Genes: MAM_01345 (A0A0B2WWH2), MAM_00069 (A0A0B2X5M4)
  a 3-oxo acid + succinyl-CoA = a 3-oxoacyl-CoA + succinate [RHEA:24564]
